Organism: Zea mays Ky21
Source: MaizeGDB_E2P2_Ky21 E2P2 pathway table (computationally predicted pathway/genome database)

Steps:
1. GTP + H2O => H+ + formate + 7,8-dihydroneopterin 3'-triphosphate (EC 3.5.4.16)
   enzyme: GTP cyclohydrolase I, encoded by Zm00031ab069900, Zm00031ab450840
2. 7,8-dihydroneopterin 3'-triphosphate + H2O => H+ + 7,8-dihydroneopterin 3'-phosphate + diphosphate (EC 3.6.1.67)
   no enzyme is linked to this step in the database
3. 7,8-dihydroneopterin 3'-phosphate + H2O => D-erythro-7,8-dihydroneopterin + phosphate (EC 3.6.1)
   no enzyme is linked to this step in the database
4. D-erythro-7,8-dihydroneopterin => glycolaldehyde + 6-(hydroxymethyl)-7,8-dihydropterin (EC 4.1.2.25)
   enzyme: dihydroneopterin aldolase, encoded by Zm00031ab041120, Zm00031ab041240, Zm00031ab430150
5. 6-(hydroxymethyl)-7,8-dihydropterin + ATP => H+ + (7,8-dihydropterin-6-yl)methyl diphosphate + AMP (EC 2.7.6.3)
   enzyme: 2-amino-4-hydroxy-6-hydroxymethyldihydropteridine diphosphokinase, encoded by Zm00031ab333150
6. chorismate + L-glutamine => 4-amino-4-deoxychorismate + L-glutamate (EC 2.6.1.85)
   enzyme: aminodeoxychorismate synthase, encoded by Zm00031ab283880
7. 4-amino-4-deoxychorismate => H+ + 4-aminobenzoate + pyruvate (EC 4.1.3.38)
   enzyme: aminodeoxychorismate lyase, encoded by Zm00031ab122880, Zm00031ab202760, Zm00031ab247350
8. (7,8-dihydropterin-6-yl)methyl diphosphate + 4-aminobenzoate => 7,8-dihydropteroate + diphosphate (EC 2.5.1.15)
   enzyme: dihydropteroate synthase, encoded by Zm00031ab333150
   follows step 5
9. L-glutamate + 7,8-dihydropteroate + ATP => H+ + 7,8-dihydrofolate monoglutamate + phosphate + ADP (EC 6.3.2.12)
   enzyme: dihydrofolate synthase, encoded by Zm00031ab142100, Zm00031ab427050
10. a 7,8-dihydrofolate + NADPH + H+ => a tetrahydrofolate + NADP+ (EC 1.5.1.3)
   enzyme: dihydrofolate reductase, encoded by Zm00031ab028030, Zm00031ab084330, Zm00031ab084350, Zm00031ab115670, Zm00031ab116700, Zm00031ab176160, Zm00031ab186530, Zm00031ab344840
11. a tetrahydrofolate + L-glutamate + ATP => a tetrahydrofolate + ADP + phosphate (EC 6.3.2.17)
   enzyme: tetrahydrofolate synthase, encoded by Zm00031ab046000, Zm00031ab383330, Zm00031ab420710
12. 5,6,7,8-tetrahydrofolate + L-glutamate + ATP => 2 H+ + THF-L-glutamate + ADP + phosphate (EC 6.3.2.17)
   enzyme: tetrahydrofolate synthase, encoded by Zm00031ab046000, Zm00031ab383330, Zm00031ab420710
   follows step 10
13. UDP-α-D-glucose + 4-aminobenzoate => p-aminobenzoate-β-D-glucopyranosyl ester + UDP
   no enzyme is linked to this step in the database
   follows step 7
14. a 5,10-methenyltetrahydrofolate + H2O <=> an N10-formyltetrahydrofolate + H+ (EC 3.5.4.9)
   enzyme: methenyltetrahydrofolate cyclohydrolase, encoded by Zm00031ab102270, Zm00031ab216730, Zm00031ab368750
15. an N10-formyltetrahydrofolate + ADP + phosphate <=> a tetrahydrofolate + ATP + formate (EC 6.3.4.3)
   enzyme: formate--tetrahydrofolate ligase, encoded by Zm00031ab327580

Genes (27): Zm00031ab069900, Zm00031ab450840, Zm00031ab041120, Zm00031ab041240, Zm00031ab430150, Zm00031ab333150, Zm00031ab283880, Zm00031ab122880, Zm00031ab202760, Zm00031ab247350, Zm00031ab142100, Zm00031ab427050, Zm00031ab028030, Zm00031ab084330, Zm00031ab084350, Zm00031ab115670, Zm00031ab116700, Zm00031ab176160, Zm00031ab186530, Zm00031ab344840, Zm00031ab046000, Zm00031ab383330, Zm00031ab420710, Zm00031ab102270, Zm00031ab216730, Zm00031ab368750, Zm00031ab327580

The pathway described above is: tetrahydrofolate biosynthesis II

Identifier: PWY-3742
Pathway class: Folate Biosynthesis
Evidence in the reference record: computational

Summary (from the reference record of this pathway):
General information: Tetrahydrofolate (vitamin B9) and its derivatives, commonly termed folates, are vital cofactors for enzymes mediating one-carbon-transfer reactions [PMID 9190084] [PMID 10785666]. Folates are involved in a wide range of key metabolic functions including the biosynthesis of methionine, purines, thymidylate and panthotenate. In plants folates are also involved in photorespiration, amino acid metabolism and chloroplastic protein biosynthesis [PMID 11960743] [PMID 12644692]. The fluxes through C1 pathways mediated by folates are especially high for methylated compounds such as the secondary metabolites lignin, alkaloids and betaines and for primary metabolites such as choline, pectine and chlorophyll [PMID 11337394]. Although the biosynthetic steps in microbial folate biosynthesis essentially mirror the plant variant several differences are noteworthy. In contrast to the bacteria pathway (superpathway of tetrahydrofolate biosynthesis and salvage) which predominantly takes place in the cytosol, the plant variant of tetrahydrofolate biosynthesis is split between three subcellular compartments [PMID 11960743]. Several plant enzymes involved in the tetrahydrofolate biosynthesis differ from their microbial counterparts with regard to functionality, regulation and composition [PMID 9190084] [PMID 14745019] [PMID 15500462]. Plants prefer the polyglutamylated forms of folates (compare folate polyglutamylation, folate polyglutamylation II) since the turnover rate of those compounds is markedly increased [PMID 9190084] and meets the high demands for folates as observed in plants [PMID 11960743]. In addition the conjugated forms of folate facilitate the retention of the vitamin within the cell and its subcellular compartments [PMID 1916088]. Bacteria, fungi, and plants synthesize folates de novo, but humans are unable to synthesize folate and need a dietary supply. Lack of folate is the most serious vitamin deficiency decease for humans and results in reduced DNA synthesis and cell division rate. Folates are, to a varying degree, all unstable, due to the oxidative cleavage into pteridine and pPABA glutamate moieties which is additionally promoted by light. The high demand for folate in fundamental metabolic processes and their chemical susceptibility to oxygen and light may be part of the difficulties to prevent folate deficiency even in highly developed countries and has aroused intensive research to genetically engineer the folate biosynthetic pathway. Special information: Folates are tripartite molecules and are made up of pterin, p-aminobenzoate (pABA) and glutamate moieties. In plants the pterin moiety is formed from GTP in the cytosol, which couples to pABA (synthesized in plastids) in mitochondria followed by subsequent glutamylation and reduction steps which may take place in cytosol, mitochondria and plastids [PMID 11960743] [PMID 11752472]. The one-carbon units are either attached to the N-5 of the pterin moiety, to the N-10 of the pAPA moiety or are brigded in between those two (e.g. 5,10-methenyl or methylene-THF). Increased efforts in research to unravel the plant folate biosynthesis have recently resulted in the cloning of the missing plant enzymes - aminodeoxychorismate synthase (ADCS) [PMID 14745019], aminodeoxychorismate lyase (ADC lyase) [PMID 15500462] and dihydroneopterin aldolase (DHN aldolase) [PMID 15107504] [PMID 15165863]completing the enzymatic steps in folate biosynthesis. In the pABA branch a reaction unique to plants has been identified, which reversibly converts pABA to its glucose ester by a cytosolic glucosyltransferase. It has been shown that most of the pAPA in plants exists as glucose ester. Although the physiological function of this reaction remains to be elucidated the glucose ester was proposed to be involved in storage and transportation processes of pAPA [PMID 12668665]. The complete set of folate enzymes is only present in mitochondria. However, the recent discovery that folylpolyglutamate synthases are present in cytosol, mitochondria and plastids with each of them encoded by a different gene in Arabidopsis thaliana [PMID 11752472] points to the fact that at least parts of the pathway can be carried out independently in those compartments. Interestingly, the enzyme hydrolyzing the polyglutamylated folates (γ-glutamyl hydrolase) has been found to be an extracellular enzyme in plants [PMID 8912628]. Consequently, the transport and exact conversion of folates and their derivatives within the different cell compartments and their regulation pattern remains to be clarified before successfully attempting the endeavor to genetically engineer this pathway.
